Organism: Streptomonospora salina. Proteins placed by automatic annotation (unreviewed entries).

Sub-pathway: UDP from UMP (UMPK route)
Step 1 of 1: UMP kinase (EC 2.7.4.22). Genes: pyrH (HNR25_003400, A0A841EE88)
  UMP + ATP = UDP + ADP [RHEA:24400]

Sub-pathway: CTP from UDP
Step 2 of 2: CTP synthase (glutamine hydrolyzing) (EC 6.3.4.2). Genes: pyrG (HNR25_000409, A0A841E651)
  UTP + L-glutamine + ATP + H2O = CTP + L-glutamate + ADP + phosphate + 2 H(+) [RHEA:26426]
  UTP + NH4(+) + ATP = CTP + ADP + phosphate + 2 H(+) [RHEA:16597]
  L-glutamine + H2O = L-glutamate + NH4(+) [RHEA:15889]

Pathway: CTP biosynthesis via de novo pathway (pyrimidine metabolism) in Streptomonospora salina.
